Tryptophan metabolism - Rickettsia lanei HLP 7421
KEGG pathway rld00380
Organism: Rickettsia lanei HLP 7421
The steps and any description are KEGG's general ones. This genome's genes are matched to them by orthology.
Only part of this genome's gene assignments is listed here.
Class: Metabolism > Amino acid metabolism

Reactions:
* 2-Oxoadipate => Glutaryl-CoA. 2-Oxoadipate + CoA + NAD+ <=> Glutaryl-CoA + CO2 + NADH + H+ (R01933, EC 1.2.1.-). Catalysed by dihydrolipoyl dehydrogenase: lpdA (ACHBLB_01735), lpdA (ACHBLB_06735).
